Styrene degradation - Roseovarius mucosus
KEGG pathway rmm00643
Organism: Roseovarius mucosus (Prokaryotes > Bacteria > Alphaproteobacteria > Roseovarius)
Derived from the reference map by orthology, which does not show that the pathway is active here.
Only part of this genome's gene assignments is listed here.
Class: Metabolism > Xenobiotics biodegradation and metabolism

Reactions
* Acrylonitrile => Acrylamide. Acrylamide <=> Acrylonitrile + H2O (R05379, EC 4.2.1.84). Catalysed by nitrile hydratase subunit beta: nthB (ROSMUCSMR3_02600).
* Acrylamide => Acrylic acid. Acrylic acid + Ammonia <=> Acrylamide + H2O (R05551, EC 3.5.1.4). Catalysed by amidase: amiE (ROSMUCSMR3_01152), amiE (ROSMUCSMR3_01521).
* 3-Vinylcatechol => 2-Hydroxy-6-oxoocta-2,4,7-trienoate. 3-Vinylcatechol + Oxygen <=> 2-Hydroxy-6-oxoocta-2,4,7-trienoate (R05404, EC 1.13.11.2). Catalysed by catechol 2,3-dioxygenase: catE (ROSMUCSMR3_02153).
* Phenylacetonitrile => 2-Phenylacetamide. Phenylacetonitrile + H2O <=> 2-Phenylacetamide (R07854, EC 4.2.1.84). Catalysed by nitrile hydratase subunit beta: nthB.
* 2-Phenylacetamide => Phenylacetic acid. 2-Phenylacetamide + H2O <=> Phenylacetic acid + Ammonia (R02540, EC 3.5.1.4). Catalysed by amidase: amiE.
* Phenylacetonitrile => Phenylacetic acid. Phenylacetonitrile + 2 H2O <=> Phenylacetic acid + Ammonia (R07855, EC 3.5.5.1). Catalysed by nitrilase: nitA (ROSMUCSMR3_04023).
